Glycerophospholipid metabolism in Halomonas halodenitrificans DSM 735 (part 1 of 2)
Subsystem of EMBL GEMs Halomonas halodenitrificans DSM 735, a genome-scale metabolic model of Halomonas halodenitrificans DSM 735. It holds 179 reactions and 25 genes.
The model file names no subsystems; reactions are grouped by the subsystem or pathway that their identifiers have in BiGG, VMH, KEGG or MetaCyc, so a group may be only a fragment of its pathway.

1. Acyl-(acyl carrier protein):phosphate acyltransferase (C12:0) (ACPPAT120)
   Dodecanoyl-ACP (n-C12:0ACP) + H+ + Phosphate => Acyl carrier protein + Dodecanoly-phosphate (n-C12:0)  (cytosol)
   Genes: WP_008956801.1 and WP_084286436.1

2. Acyl-phosphate:glycerol-3-phosphate acyltransferase (C12:0) (APG3PAT120)
   Dodecanoly-phosphate (n-C12:0) + Glycerol 3-phosphate => 1-dodecanoyl-sn-glycerol 3-phosphate + H+ + Phosphate  (cytosol)
   Genes: WP_084286565.1

3. 1-tetradecanoyl-sn-glycerol 3-phosphate O-acyltransferase (n-C12:0) (AGPAT120), EC 2.3.1.51
   1-dodecanoyl-sn-glycerol 3-phosphate + Dodecanoyl-ACP (n-C12:0ACP) => Acyl carrier protein + 1,2-didodecanoyl-sn-glycerol 3-phosphate  (cytosol)
   Genes: WP_051530283.1

4. CDP-diacylglycerol synthetase (n-C12:0) (DASYN120), EC 2.7.7.41
   CTP + H+ + 1,2-didodecanoyl-sn-glycerol 3-phosphate => CDP-1,2-didodecanoylglycerol + Diphosphate  (cytosol)
   Genes: WP_027960333.1

5. Phosphatidylglycerol synthase (n-C12:0) (PGSA120), EC 2.7.8.5
   CDP-1,2-didodecanoylglycerol + Glycerol 3-phosphate => CMP + H+ + Phosphatidylglycerophosphate (didodecanoyl, n-C12:0)  (cytosol)
   Genes: WP_027961440.1

6. Phosphatidylglycerol phosphate phosphatase (n-C14:0) (PGPP120), EC 3.1.3.27
   H2O + Phosphatidylglycerophosphate (didodecanoyl, n-C12:0) => Phosphatidylglycerol (didodecanoyl, n-C12:0) + Phosphate  (cytosol)
   Genes: WP_027961219.1 or WP_027962232.1

7. Phosphatidylserine syntase (n-C12:0) (PSSA120), EC 2.7.8.8
   CDP-1,2-didodecanoylglycerol + L-Serine => CMP + H+ + Phosphatidylserine (didodecanoyl, n-C12:0)  (cytosol)
   Genes: WP_027961798.1

8. Phosphatidylserine decarboxylase (n-C12:0) (PSD120), EC 4.1.1.65
   H+ + Phosphatidylserine (didodecanoyl, n-C12:0) => CO2 + Phosphatidylethanolamine (didodecanoyl, n-C12:0)  (cytosol)
   Genes: WP_027961296.1

9. Phosphatidate phosphatase (n-C12:0) (PAPA120)
   H2O + 1,2-didodecanoyl-sn-glycerol 3-phosphate => 1,2-Diacyl-sn-glycerol (didodecanoyl, n-C12:0) + Phosphate  (cytosol)

10. Diacylglycerol kinase (n-C12:0) (DAGK120)
   1,2-Diacyl-sn-glycerol (didodecanoyl, n-C12:0) + ATP => ADP + H+ + 1,2-didodecanoyl-sn-glycerol 3-phosphate  (cytosol)
   Genes: WP_027962181.1

11. Acylphosphatase (C12:0) (APH120)
   Dodecanoly-phosphate (n-C12:0) + H2O => Dodecanoate (n-C12:0) + 2 H+ + Phosphate  (cytosol)
   Genes: WP_027961123.1

12. 2-acyl-glycerophospho-ethanolamine acyltransferase (n-C12:0) (2AGPEAT120)
   2-Acyl-sn-glycero-3-phosphoethanolamine (n-C12:0) + ATP + Dodecanoate (n-C12:0) => AMP + Phosphatidylethanolamine (didodecanoyl, n-C12:0) + Diphosphate  (cytosol)
   Genes: WP_051530116.1

13. 2-acyl-glycerophospho-glycerol acyltransferase (n-C12:0) (2AGPGAT120)
   2-Acyl-sn-glycero-3-phosphoglycerol (n-C12:0) + ATP + Dodecanoate (n-C12:0) => AMP + Phosphatidylglycerol (didodecanoyl, n-C12:0) + Diphosphate  (cytosol)
   Genes: WP_051530116.1

14. Acyl-(acyl carrier protein):phosphate acyltransferase (C14:0) (ACPPAT140)
   H+ + Myristoyl-ACP (n-C14:0ACP) + Phosphate => Acyl carrier protein + Tetradecanoyl-phosphate (n-C14:0)  (cytosol)
   Genes: WP_008956801.1 and WP_084286436.1

15. Acyl-phosphate:glycerol-3-phosphate acyltransferase (C14:0) (APG3PAT140)
   Glycerol 3-phosphate + Tetradecanoyl-phosphate (n-C14:0) => 1-tetradecanoyl-sn-glycerol 3-phosphate + H+ + Phosphate  (cytosol)
   Genes: WP_084286565.1

16. 1-tetradecanoyl-sn-glycerol 3-phosphate O-acyltransferase (n-C14:0) (AGPAT140), EC 2.3.1.51
   1-tetradecanoyl-sn-glycerol 3-phosphate + Myristoyl-ACP (n-C14:0ACP) => Acyl carrier protein + 1,2-ditetradecanoyl-sn-glycerol 3-phosphate  (cytosol)
   Genes: WP_051530283.1

17. CDP-diacylglycerol synthetase (n-C14:0) (DASYN140), EC 2.7.7.41
   CTP + H+ + 1,2-ditetradecanoyl-sn-glycerol 3-phosphate => CDP-1,2-ditetradecanoylglycerol + Diphosphate  (cytosol)

18. Phosphatidylglycerol synthase (n-C14:0) (PGSA140)
   CDP-1,2-ditetradecanoylglycerol + Glycerol 3-phosphate => CMP + H+ + Phosphatidylglycerophosphate (ditetradecanoyl, n-C14:0)  (cytosol)
   Genes: WP_027961440.1

19. Phosphatidylglycerol phosphate phosphatase (n-C14:0) (PGPP140)
   H2O + Phosphatidylglycerophosphate (ditetradecanoyl, n-C14:0) => Phosphatidylglycerol (ditetradecanoyl, n-C14:0) + Phosphate  (cytosol)
   Genes: WP_027961219.1

20. Phosphatidylserine syntase (n-C14:0) (PSSA140)
   CDP-1,2-ditetradecanoylglycerol + L-Serine => CMP + H+ + Phosphatidylserine (ditetradecanoyl, n-C14:0)  (cytosol)

21. Phosphatidylserine decarboxylase (n-C14:0) (PSD140)
   H+ + Phosphatidylserine (ditetradecanoyl, n-C14:0) => CO2 + Phosphatidylethanolamine (ditetradecanoyl, n-C14:0)  (cytosol)

22. Phosphatidate phosphatase (n-C14:0) (PAPA140)
   H2O + 1,2-ditetradecanoyl-sn-glycerol 3-phosphate => 1,2-Diacyl-sn-glycerol (ditetradecanoyl, n-C14:0) + Phosphate  (cytosol)

23. Diacylglycerol kinase (n-C14:0) (DAGK140)
   1,2-Diacyl-sn-glycerol (ditetradecanoyl, n-C14:0) + ATP => ADP + H+ + 1,2-ditetradecanoyl-sn-glycerol 3-phosphate  (cytosol)
   Genes: WP_027962181.1

24. Acylphosphatase (C14:0) (APH140)
   H2O + Tetradecanoyl-phosphate (n-C14:0) => 2 H+ + Phosphate + Tetradecanoate (n-C14:0)  (cytosol)
   Genes: WP_027961123.1

25. 2-acyl-glycerophospho-ethanolamine acyltransferase (n-C14:0) (2AGPEAT140)
   2-Acyl-sn-glycero-3-phosphoethanolamine (n-C14:0) + ATP + Tetradecanoate (n-C14:0) => AMP + Phosphatidylethanolamine (ditetradecanoyl, n-C14:0) + Diphosphate  (cytosol)
   Genes: WP_051530116.1

26. 2-acyl-glycerophospho-glycerol acyltransferase (n-C14:0) (2AGPGAT140)
   2-Acyl-sn-glycero-3-phosphoglycerol (n-C14:0) + ATP + Tetradecanoate (n-C14:0) => AMP + Phosphatidylglycerol (ditetradecanoyl, n-C14:0) + Diphosphate  (cytosol)
   Genes: WP_051530116.1

27. Acyl-(acyl carrier protein):phosphate acyltransferase (C14:1) (ACPPAT141)
   H+ + Phosphate + Cis-tetradec-7-enoyl-[acyl-carrier protein] (n-C14:1) => Acyl carrier protein + Tetradecanoyl-phosphate (n-C14:1)  (cytosol)
   Genes: WP_008956801.1 and WP_084286436.1

28. Acyl-phosphate:glycerol-3-phosphate acyltransferase (C14:1) (APG3PAT141)
   Glycerol 3-phosphate + Tetradecanoyl-phosphate (n-C14:1) => 1-tetradec-7-enoyl-sn-glycerol 3-phosphate + H+ + Phosphate  (cytosol)
   Genes: WP_084286565.1

29. 1-tetradec-7-enoyl-sn-glycerol 3-phosphate O-acyltransferase (n-C14:1) (AGPAT141), EC 2.3.1.51
   1-tetradec-7-enoyl-sn-glycerol 3-phosphate + Cis-tetradec-7-enoyl-[acyl-carrier protein] (n-C14:1) => Acyl carrier protein + 1,2-ditetradec-7-enoyl-sn-glycerol 3-phosphate  (cytosol)
   Genes: WP_051530283.1

30. CDP-diacylglycerol synthetase (n-C14:1) (DASYN141), EC 2.7.7.41
   CTP + H+ + 1,2-ditetradec-7-enoyl-sn-glycerol 3-phosphate => CDP-1,2-ditetradec-7-enoylglycerol + Diphosphate  (cytosol)

31. Phosphatidylglycerol synthase (n-C14:1) (PGSA141)
   CDP-1,2-ditetradec-7-enoylglycerol + Glycerol 3-phosphate => CMP + H+ + Phosphatidylglycerophosphate (ditetradec-7-enoyl, n-C14:1)  (cytosol)
   Genes: WP_027961440.1

32. Phosphatidylglycerol phosphate phosphatase (n-C14:1) (PGPP141)
   H2O + Phosphatidylglycerophosphate (ditetradec-7-enoyl, n-C14:1) => Phosphatidylglycerol (ditetradec-7-enoyl, n-C14:1) + Phosphate  (cytosol)
   Genes: WP_027961219.1

33. Phosphatidylserine syntase (n-C14:1) (PSSA141)
   CDP-1,2-ditetradec-7-enoylglycerol + L-Serine => CMP + H+ + Phosphatidylserine (ditetradec-7-enoyl, n-C14:1)  (cytosol)

34. Phosphatidylserine decarboxylase (n-C14:1) (PSD141)
   H+ + Phosphatidylserine (ditetradec-7-enoyl, n-C14:1) => CO2 + Phosphatidylethanolamine (ditetradec-7-enoyl, n-C14:1)  (cytosol)

35. Phosphatidate phosphatase (n-C14:1) (PAPA141)
   H2O + 1,2-ditetradec-7-enoyl-sn-glycerol 3-phosphate => 1,2-Diacyl-sn-glycerol (ditetradec-7-enoyl, n-C14:1) + Phosphate  (cytosol)

36. Diacylglycerol kinase (n-C14:1) (DAGK141)
   1,2-Diacyl-sn-glycerol (ditetradec-7-enoyl, n-C14:1) + ATP => ADP + H+ + 1,2-ditetradec-7-enoyl-sn-glycerol 3-phosphate  (cytosol)
   Genes: WP_027962181.1

37. Acylphosphatase (C14:1) (APH141)
   H2O + Tetradecanoyl-phosphate (n-C14:1) => 2 H+ + Phosphate + Tetradecenoate (n-C14:1)  (cytosol)
   Genes: WP_027961123.1

38. 2-acyl-glycerophospho-ethanolamine acyltransferase (n-C14:1) (2AGPEAT141)
   2-Acyl-sn-glycero-3-phosphoethanolamine (n-C14:1) + ATP + Tetradecenoate (n-C14:1) => AMP + Phosphatidylethanolamine (ditetradec-7-enoyl, n-C14:1) + Diphosphate  (cytosol)
   Genes: WP_051530116.1

39. 2-acyl-glycerophospho-glycerol acyltransferase (n-C14:1) (2AGPGAT141)
   2-Acyl-sn-glycero-3-phosphoglycerol (n-C14:1) + ATP + Tetradecenoate (n-C14:1) => AMP + Phosphatidylglycerol (ditetradec-7-enoyl, n-C14:1) + Diphosphate  (cytosol)
   Genes: WP_051530116.1

40. Acyl-(acyl carrier protein):phosphate acyltransferase (C16:0) (ACPPAT160)
   H+ + Palmitoyl-ACP (n-C16:0ACP) + Phosphate => Acyl carrier protein + Hexadecanoyl-phosphate (n-C16:0)  (cytosol)
   Genes: WP_008956801.1 and WP_084286436.1

41. Acyl-phosphate:glycerol-3-phosphate acyltransferase (C16:0) (APG3PAT160)
   Glycerol 3-phosphate + Hexadecanoyl-phosphate (n-C16:0) => 1-hexadecanoyl-sn-glycerol 3-phosphate + H+ + Phosphate  (cytosol)
   Genes: WP_084286565.1

42. 1-hexadecanoyl-sn-glycerol 3-phosphate O-acyltransferase (n-C16:0) (AGPAT160), EC 2.3.1.51
   1-hexadecanoyl-sn-glycerol 3-phosphate + Palmitoyl-ACP (n-C16:0ACP) => Acyl carrier protein + 1,2-dihexadecanoyl-sn-glycerol 3-phosphate  (cytosol)
   Genes: WP_027961249.1 or WP_051530283.1

43. CDP-diacylglycerol synthetase (n-C16:0) (DASYN160), EC 2.7.7.41
   CTP + H+ + 1,2-dihexadecanoyl-sn-glycerol 3-phosphate => CDP-1,2-dihexadecanoylglycerol + Diphosphate  (cytosol)
   Genes: WP_027960333.1

44. CDPPT160
   CDP-1,2-dihexadecanoylglycerol + Myo-Inositol => CMP + H+ + Phosphatidyl 1D myo inositol  (cytosol)

45. Phosphatidylglycerol synthase (n-C16:0) (PGSA160), EC 2.7.8.5
   CDP-1,2-dihexadecanoylglycerol + Glycerol 3-phosphate => CMP + H+ + Phosphatidylglycerophosphate (dihexadecanoyl, n-C16:0)  (cytosol)
   Genes: WP_027961440.1

46. Phosphatidylglycerol phosphate phosphatase (n-C16:0) (PGPP160), EC 3.1.3.27
   H2O + Phosphatidylglycerophosphate (dihexadecanoyl, n-C16:0) => Phosphatidylglycerol (dihexadecanoyl, n-C16:0) + Phosphate  (cytosol)
   Genes: WP_027961219.1 or WP_027962232.1

47. Phosphatidylserine syntase (n-C16:0) (PSSA160), EC 2.7.8.8
   CDP-1,2-dihexadecanoylglycerol + L-Serine => CMP + H+ + Phosphatidylserine (dihexadecanoyl, n-C16:0)  (cytosol)
   Genes: WP_027961798.1

48. Phosphatidylserine decarboxylase (n-C16:0) (PSD160), EC 4.1.1.65
   H+ + Phosphatidylserine (dihexadecanoyl, n-C16:0) => CO2 + Phosphatidylethanolamine (dihexadecanoyl, n-C16:0)  (cytosol)
   Genes: WP_027961296.1

49. Acylphosphatase (C16:0) (APH160)
   H2O + Hexadecanoyl-phosphate (n-C16:0) => 2 H+ + Hexadecanoate (n-C16:0) + Phosphate  (cytosol)
   Genes: WP_027961123.1

50. 2-acyl-glycerophospho-ethanolamine acyltransferase (n-C16:0) (2AGPEAT160), EC 2.3.1.40
   2-Acyl-sn-glycero-3-phosphoethanolamine (n-C16:0) + ATP + Hexadecanoate (n-C16:0) => AMP + Phosphatidylethanolamine (dihexadecanoyl, n-C16:0) + Diphosphate  (cytosol)
   Genes: WP_051530116.1

51. 2-acyl-glycerophospho-glycerol acyltransferase (n-C16:0) (2AGPGAT160)
   2-Acyl-sn-glycero-3-phosphoglycerol (n-C16:0) + ATP + Hexadecanoate (n-C16:0) => AMP + Phosphatidylglycerol (dihexadecanoyl, n-C16:0) + Diphosphate  (cytosol)
   Genes: WP_051530116.1

52. Acyl-(acyl carrier protein):phosphate acyltransferase (C16:1) (ACPPAT161)
   H+ + Cis-hexadec-9-enoyl-[acyl-carrier protein] (n-C16:1) + Phosphate => Acyl carrier protein + Hexadecanoyl-phosphate (n-C16:1)  (cytosol)
   Genes: WP_008956801.1 and WP_084286436.1

53. Acyl-phosphate:glycerol-3-phosphate acyltransferase (C16:1) (APG3PAT161)
   Glycerol 3-phosphate + Hexadecanoyl-phosphate (n-C16:1) => 1-hexadec-9-enoyl-sn-glycerol 3-phosphate + H+ + Phosphate  (cytosol)
   Genes: WP_084286565.1

54. 1-hexadec-7-enoyl-sn-glycerol 3-phosphate O-acyltransferase (n-C16:1) (AGPAT161), EC 2.3.1.51
   1-hexadec-9-enoyl-sn-glycerol 3-phosphate + Cis-hexadec-9-enoyl-[acyl-carrier protein] (n-C16:1) => Acyl carrier protein + 1,2-dihexadec-9-enoyl-sn-glycerol 3-phosphate  (cytosol)
   Genes: WP_051530283.1

55. CDP-diacylglycerol synthetase (n-C16:1) (DASYN161), EC 2.7.7.41
   CTP + H+ + 1,2-dihexadec-9-enoyl-sn-glycerol 3-phosphate => CDP-1,2-dihexadec-9-enoylglycerol + Diphosphate  (cytosol)
   Genes: WP_027960333.1

56. Phosphatidylglycerol synthase (n-C16:1) (PGSA161), EC 2.7.8.5
   CDP-1,2-dihexadec-9-enoylglycerol + Glycerol 3-phosphate => CMP + H+ + Phosphatidylglycerophosphate (dihexadec-9-enoyl, n-C16:1)  (cytosol)
   Genes: WP_027961440.1

57. Phosphatidylglycerol phosphate phosphatase (n-C16:1) (PGPP161), EC 3.1.3.27
   H2O + Phosphatidylglycerophosphate (dihexadec-9-enoyl, n-C16:1) => Phosphatidylglycerol (dihexadec-9-enoyl, n-C16:1) + Phosphate  (cytosol)
   Genes: WP_027961219.1 or WP_027962232.1

58. Phosphatidylserine syntase (n-C16:1) (PSSA161), EC 2.7.8.8
   CDP-1,2-dihexadec-9-enoylglycerol + L-Serine => CMP + H+ + Phosphatidylserine (dihexadec-9-enoyl, n-C16:1)  (cytosol)
   Genes: WP_027961798.1

59. Phosphatidylserine decarboxylase (n-C16:1) (PSD161), EC 4.1.1.65
   H+ + Phosphatidylserine (dihexadec-9-enoyl, n-C16:1) => CO2 + Phosphatidylethanolamine (dihexadec-9enoyl, n-C16:1)  (cytosol)
   Genes: WP_027961296.1

60. Phosphatidate phosphatase (n-C16:1) (PAPA161)
   H2O + 1,2-dihexadec-9-enoyl-sn-glycerol 3-phosphate => 1,2-Diacyl-sn-glycerol (dihexadec-9-enoyl, n-C16:1) + Phosphate  (cytosol)

61. Diacylglycerol kinase (n-C16:1) (DAGK161)
   1,2-Diacyl-sn-glycerol (dihexadec-9-enoyl, n-C16:1) + ATP => ADP + H+ + 1,2-dihexadec-9-enoyl-sn-glycerol 3-phosphate  (cytosol)
   Genes: WP_027962181.1

62. Acylphosphatase (C16:1) (APH161)
   H2O + Hexadecanoyl-phosphate (n-C16:1) => 2 H+ + Hexadecenoate (n-C16:1) + Phosphate  (cytosol)
   Genes: WP_027961123.1

63. 2-acyl-glycerophospho-ethanolamine acyltransferase (n-C16:1) (2AGPEAT161)
   2-Acyl-sn-glycero-3-phosphoethanolamine (n-C16:1) + ATP + Hexadecenoate (n-C16:1) => AMP + Phosphatidylethanolamine (dihexadec-9enoyl, n-C16:1) + Diphosphate  (cytosol)
   Genes: WP_051530116.1

64. 2-acyl-glycerophospho-glycerol acyltransferase (n-C16:1) (2AGPGAT161)
   2-Acyl-sn-glycero-3-phosphoglycerol (n-C16:1) + ATP + Hexadecenoate (n-C16:1) => AMP + Phosphatidylglycerol (dihexadec-9-enoyl, n-C16:1) + Diphosphate  (cytosol)
   Genes: WP_051530116.1

65. Acyl-(acyl carrier protein):phosphate acyltransferase (C18:0) (ACPPAT180)
   H+ + Octadecanoyl-ACP (n-C18:0ACP) + Phosphate => Acyl carrier protein + Octadecanoyl-phosphate (n-C18:0)  (cytosol)
   Genes: WP_008956801.1 and WP_084286436.1

66. Acyl-phosphate:glycerol-3-phosphate acyltransferase (C18:0) (APG3PAT180)
   Glycerol 3-phosphate + Octadecanoyl-phosphate (n-C18:0) => 1-octadecanoyl-sn-glycerol 3-phosphate + H+ + Phosphate  (cytosol)
   Genes: WP_084286565.1

67. 1-octadecanoyl-sn-glycerol 3-phosphate O-acyltransferase (n-C18:0) (AGPAT180), EC 2.3.1.51
   1-octadecanoyl-sn-glycerol 3-phosphate + Octadecanoyl-ACP (n-C18:0ACP) => Acyl carrier protein + 1,2-dioctadecanoyl-sn-glycerol 3-phosphate  (cytosol)
   Genes: WP_051530283.1

68. CDP-diacylglycerol synthetase (n-C18:0) (DASYN180), EC 2.7.7.41
   CTP + H+ + 1,2-dioctadecanoyl-sn-glycerol 3-phosphate => CDP-1,2-dioctadecanoylglycerol + Diphosphate  (cytosol)
   Genes: WP_027960333.1

69. Phosphatidylglycerol synthase (n-C18:0) (PGSA180), EC 2.7.8.5
   CDP-1,2-dioctadecanoylglycerol + Glycerol 3-phosphate => CMP + H+ + Phosphatidylglycerophosphate (dioctadecanoyl, n-C18:0)  (cytosol)
   Genes: WP_027961440.1

70. Phosphatidylglycerol phosphate phosphatase (n-C18:0) (PGPP180), EC 3.1.3.27
   H2O + Phosphatidylglycerophosphate (dioctadecanoyl, n-C18:0) => Phosphatidylglycerol (dioctadecanoyl, n-C18:0) + Phosphate  (cytosol)
   Genes: WP_027961219.1 or WP_027962232.1

71. Phosphatidylserine syntase (n-C18:0) (PSSA180), EC 2.7.8.8
   CDP-1,2-dioctadecanoylglycerol + L-Serine => CMP + H+ + Phosphatidylserine (dioctadecanoyl, n-C18:0)  (cytosol)
   Genes: WP_027961798.1

72. Phosphatidylserine decarboxylase (n-C18:0) (PSD180), EC 4.1.1.65
   H+ + Phosphatidylserine (dioctadecanoyl, n-C18:0) => CO2 + Phosphatidylethanolamine (dioctadecanoyl, n-C18:0)  (cytosol)
   Genes: WP_027961296.1

73. Phosphatidate phosphatase (n-C18:0) (PAPA180)
   H2O + 1,2-dioctadecanoyl-sn-glycerol 3-phosphate => 1,2-Diacyl-sn-glycerol (dioctadecanoyl, n-C18:0) + Phosphate  (cytosol)

74. Diacylglycerol kinase (n-C18:0) (DAGK180)
   1,2-Diacyl-sn-glycerol (dioctadecanoyl, n-C18:0) + ATP => ADP + H+ + 1,2-dioctadecanoyl-sn-glycerol 3-phosphate  (cytosol)
   Genes: WP_027962181.1

75. Acylphosphatase (C18:0) (APH180)
   H2O + Octadecanoyl-phosphate (n-C18:0) => 2 H+ + Octadecanoate (n-C18:0) + Phosphate  (cytosol)
   Genes: WP_027961123.1

76. 2-acyl-glycerophospho-ethanolamine acyltransferase (n-C18:0) (2AGPEAT180), EC 2.3.1.40
   2-Acyl-sn-glycero-3-phosphoethanolamine (n-C18:0) + ATP + Octadecanoate (n-C18:0) => AMP + Phosphatidylethanolamine (dioctadecanoyl, n-C18:0) + Diphosphate  (cytosol)
   Genes: WP_051530116.1

77. 2-acyl-glycerophospho-glycerol acyltransferase (n-C18:0) (2AGPGAT180)
   2-Acyl-sn-glycero-3-phosphoglycerol (n-C18:0) + ATP + Octadecanoate (n-C18:0) => AMP + Phosphatidylglycerol (dioctadecanoyl, n-C18:0) + Diphosphate  (cytosol)
   Genes: WP_051530116.1

78. Acyl-(acyl carrier protein):phosphate acyltransferase (C18:1) (ACPPAT181)
   H+ + Cis-octadec-11-enoyl-[acyl-carrier protein] (n-C18:1) + Phosphate => Acyl carrier protein + Octadecanoyl-phosphate (n-C18:1)  (cytosol)
   Genes: WP_008956801.1 and WP_084286436.1

79. Acyl-phosphate:glycerol-3-phosphate acyltransferase (C18:1) (APG3PAT181)
   Glycerol 3-phosphate + Octadecanoyl-phosphate (n-C18:1) => 1-octadec-11-enoyl-sn-glycerol 3-phosphate + H+ + Phosphate  (cytosol)
   Genes: WP_084286565.1

80. 1-octadec-7-enoyl-sn-glycerol 3-phosphate O-acyltransferase (n-C18:1) (AGPAT181), EC 2.3.1.51
   1-octadec-11-enoyl-sn-glycerol 3-phosphate + Cis-octadec-11-enoyl-[acyl-carrier protein] (n-C18:1) => Acyl carrier protein + 1,2-dioctadec-11-enoyl-sn-glycerol 3-phosphate  (cytosol)
   Genes: WP_051530283.1

81. CDP-diacylglycerol synthetase (n-C18:1) (DASYN181), EC 2.7.7.41
   CTP + H+ + 1,2-dioctadec-11-enoyl-sn-glycerol 3-phosphate => CDP-1,2-dioctadec-11-enoylglycerol + Diphosphate  (cytosol)
   Genes: WP_027960333.1

82. Phosphatidylglycerol synthase (n-C18:1) (PGSA181), EC 2.7.8.5
   CDP-1,2-dioctadec-11-enoylglycerol + Glycerol 3-phosphate => CMP + H+ + Phosphatidylglycerophosphate (dioctadec-11-enoyl, n-C18:1)  (cytosol)
   Genes: WP_027961440.1

83. Phosphatidylglycerol phosphate phosphatase (n-C18:1) (PGPP181), EC 3.1.3.27
   H2O + Phosphatidylglycerophosphate (dioctadec-11-enoyl, n-C18:1) => Phosphatidylglycerol (dioctadec-11-enoyl, n-C18:1) + Phosphate  (cytosol)
   Genes: WP_027961219.1 or WP_027962232.1

84. Phosphatidylserine syntase (n-C18:1) (PSSA181), EC 2.7.8.8
   CDP-1,2-dioctadec-11-enoylglycerol + L-Serine => CMP + H+ + Phosphatidylserine (dioctadec-11-enoyl, n-C18:1)  (cytosol)
   Genes: WP_027961798.1

85. Phosphatidylserine decarboxylase (n-C18:1) (PSD181), EC 4.1.1.65
   H+ + Phosphatidylserine (dioctadec-11-enoyl, n-C18:1) => CO2 + Phosphatidylethanolamine (dioctadec-11-enoyl, n-C18:1)  (cytosol)
   Genes: WP_027961296.1

86. Phosphatidate phosphatase (n-C18:1) (PAPA181)
   H2O + 1,2-dioctadec-11-enoyl-sn-glycerol 3-phosphate => 1,2-Diacyl-sn-glycerol (dioctadec-11-enoyl, n-C18:1) + Phosphate  (cytosol)

87. Diacylglycerol kinase (n-C18:1) (DAGK181)
   1,2-Diacyl-sn-glycerol (dioctadec-11-enoyl, n-C18:1) + ATP => ADP + H+ + 1,2-dioctadec-11-enoyl-sn-glycerol 3-phosphate  (cytosol)
   Genes: WP_027962181.1

88. Acylphosphatase (C18:1) (APH181)
   H2O + Octadecanoyl-phosphate (n-C18:1) => 2 H+ + Octadecenoate (n-C18:1) + Phosphate  (cytosol)
   Genes: WP_027961123.1

89. 2-acyl-glycerophospho-ethanolamine acyltransferase (n-C18:1) (2AGPEAT181)
   2-Acyl-sn-glycero-3-phosphoethanolamine (n-C18:1) + ATP + Octadecenoate (n-C18:1) => AMP + Phosphatidylethanolamine (dioctadec-11-enoyl, n-C18:1) + Diphosphate  (cytosol)
   Genes: WP_051530116.1

90. 2-acyl-glycerophospho-glycerol acyltransferase (n-C18:1) (2AGPGAT181)
   2-Acyl-sn-glycero-3-phosphoglycerol (n-C18:1) + ATP + Octadecenoate (n-C18:1) => AMP + Phosphatidylglycerol (dioctadec-11-enoyl, n-C18:1) + Diphosphate  (cytosol)
   Genes: WP_051530116.1

91. Diacylglycerol kinase (n-C16:0) (DAGK160), EC 2.7.1.107
   1,2-Diacyl-sn-glycerol (dihexadecanoyl, n-C16:0) + ATP => ADP + H+ + 1,2-dihexadecanoyl-sn-glycerol 3-phosphate  (cytosol)
   Genes: WP_027962181.1

92. Glycerophosphodiester phosphodiesterase (Glycerophosphocholine) (GPDDA1), EC 3.1.4.46
   Sn-Glycero-3-phosphocholine + H2O => Choline + Glycerol 3-phosphate + H+  (cytosol)
   Genes: WP_027961948.1 or WP_027962710.1

93. Glycerol-3-phosphate acyltransferase (C12:0) (G3PAT120), EC 2.3.1.15
   Dodecanoyl-ACP (n-C12:0ACP) + Glycerol 3-phosphate => 1-dodecanoyl-sn-glycerol 3-phosphate + Acyl carrier protein  (cytosol)
   Genes: WP_043487425.1

94. Glycerol-3-phosphate acyltransferase (C16:0) (G3PAT160), EC 2.3.1.15
   Glycerol 3-phosphate + Palmitoyl-ACP (n-C16:0ACP) => 1-hexadecanoyl-sn-glycerol 3-phosphate + Acyl carrier protein  (cytosol)
   Genes: WP_043487425.1

95. Glycerol-3-phosphate acyltransferase (C16:1) (G3PAT161), EC 2.3.1.15
   Glycerol 3-phosphate + Cis-hexadec-9-enoyl-[acyl-carrier protein] (n-C16:1) => 1-hexadec-9-enoyl-sn-glycerol 3-phosphate + Acyl carrier protein  (cytosol)
   Genes: WP_043487425.1